One subsystem of EMBL GEMs Fluviicola taffensis DSM 16823, a genome-scale metabolic model of Fluviicola taffensis DSM 16823: 11 reactions and 13 genes.
The model file names no subsystems; reactions are grouped by the subsystem or pathway that their identifiers have in BiGG, VMH, KEGG or MetaCyc, so a group may be only a fragment of its pathway.

reaction | equation | compartment | EC | gene rule | PMID
Oxoglutarate dehydrogenase (dihydrolipoamide S-succinyltransferase) | CoA + S Succinyldihydrolipoamide → Succinyl-CoA + Dihydrolipoamide | cytosol | 2.3.1.61 | WP_013686067.1 | -
Succinyl-CoA synthetase (ADP-forming) | ATP + CoA + Succinate ⇌ ADP + Phosphate + Succinyl-CoA | cytosol | 6.2.1.5 | WP_013685281.1 and WP_013688621.1 | -
Fumarase | Fumarate + H2O ⇌ L-Malate | cytosol | 4.2.1.2 | WP_013685095.1 or WP_013685157.1 | -
Malate dehydrogenase | L-Malate + NAD+ ⇌ H+ + NADH + Oxaloacetate | cytosol | 1.1.1.37 | WP_013687899.1 | -
Citrate synthase | Acetyl-CoA + H2O + Oxaloacetate → Citrate + CoA + H+ | cytosol | 2.3.3.3 | WP_013687488.1 | -
Aconitase | Citrate ⇌ Isocitrate | cytosol | 4.2.1.3 | WP_013685741.1 or WP_013685744.1 | -
Aconitase (half-reaction B, Isocitrate hydro-lyase) | Cis-Aconitate + H2O ⇌ Isocitrate | cytosol | 4.2.1.3 | WP_013685744.1 | -
Isocitrate dehydrogenase (NADP) | Isocitrate + NADP+ ⇌ 2-Oxoglutarate + CO2 + NADPH | cytosol | 1.1.1.42 | WP_013685519.1 | -
2-Oxogluterate dehydrogenase | 2-Oxoglutarate + CoA + NAD+ → CO2 + NADH + Succinyl-CoA | cytosol | 2.3.1.61 | WP_013686066.1 and WP_013686067.1 and WP_013687011.1 | -
2 oxoglutarate decarboxylase | 2-Oxoglutarate + H+ → CO2 + Succinic semialdehyde | cytosol | 4.1.1.71 | WP_013685059.1 | -
Aconitase (half-reaction A, Citrate hydro-lyase) | Citrate ⇌ Cis-Aconitate + H2O | cytosol | 4.2.1.3 | WP_013685744.1 | -

Genes: WP_013685741.1, WP_013685744.1, WP_013686067.1, WP_013686066.1, WP_013687011.1, WP_013687488.1, WP_013685095.1, WP_013685157.1, WP_013685519.1, WP_013687899.1, WP_013685059.1, WP_013685281.1, WP_013688621.1

Subsystem: Citric Acid Cycle